L-isoleucine biosynthesis in Cobetia crustatorum

Class: Amino-acid biosynthesis. Proteins placed by automatic annotation (unreviewed entries).

Sub-pathway: 2-oxobutanoate from L-threonine
Step 1 of 1: threonine ammonia-lyase (EC 4.3.1.19). Genes: ilvA (FQP86_05460, A0A558HSN0)
  L-threonine = 2-oxobutanoate + NH4(+) [RHEA:22108]

Sub-pathway: L-isoleucine from 2-oxobutanoate
Step 1 of 4: acetolactate synthase (EC 2.2.1.6). Genes: FQP86_15950 (A0A558HEQ9), ilvN (FQP86_15945, A0A558HEY5)
  2 pyruvate + H(+) = (2S)-2-acetolactate + CO2 [RHEA:25249]
Step 2 of 4: ketol-acid reductoisomerase (NADP(+)) (EC 1.1.1.86); ketol-acid reductoisomerase [NAD(P)(+)] (EC 1.1.1.383). Genes: ilvC (FQP86_15935, A0A558HEQ7)
  (2R)-2,3-dihydroxy-3-methylbutanoate + NADP(+) = (2S)-2-acetolactate + NADPH + H(+) [RHEA:22068]
  (2R,3R)-2,3-dihydroxy-3-methylpentanoate + NADP(+) = (S)-2-ethyl-2-hydroxy-3-oxobutanoate + NADPH + H(+) [RHEA:13493]
Step 3 of 4: dihydroxy-acid dehydratase (EC 4.2.1.9). Genes: ilvD (FQP86_11770, A0A558HJ16)
  (2R,3R)-2,3-dihydroxy-3-methylpentanoate = (S)-3-methyl-2-oxopentanoate + H2O [RHEA:27694]
  (2R)-2,3-dihydroxy-3-methylbutanoate = 3-methyl-2-oxobutanoate + H2O [RHEA:24809]
Step 4 of 4: branched-chain-amino-acid transaminase (EC 2.6.1.42). Genes: FQP86_04245 (A0A558HUR6)
  L-valine + 2-oxoglutarate = 3-methyl-2-oxobutanoate + L-glutamate [RHEA:24813]
  L-isoleucine + 2-oxoglutarate = (S)-3-methyl-2-oxopentanoate + L-glutamate [RHEA:24801]
  L-leucine + 2-oxoglutarate = 4-methyl-2-oxopentanoate + L-glutamate [RHEA:18321]
